Organism: Segniliparus rotundus DSM 44985, genome GCF_000092825.1 (Actinomycetota); 1 of 9 orthologous groups of one pathway present.

- LpxP, Palmitoleoyl-ACP: Kdo2-lipid-IV acyltransferase (COG1560; EC 2.3.1.242): SROT_RS09020 (WP_013138718.1, 316 aa)
Not found in this genome: LpxA (COG1043), LpxC (COG0774), LpxD (COG1044), LpxB (COG0763), LpxK (COG1663), KdsA (COG2877), KdsB (COG1212), KdtA (COG1519)

Pathway or system: Lipid A biosynthesis.
